Organism: Saccharomyces cerevisiae S288C
Source: YeastCyc 27.5
This pathway was predicted computationally in this organism.

Reaction steps:
1. a CDP-diacylglycerol + sn-glycerol 3-phosphate => CMP + a phosphatidylglycerophosphate + H+ (EC 2.7.8.5)
   enzyme: CDP-diacylglycerol--glycerol-3-phosphate 3-phosphatidyltransferase, encoded by PGS1 (YCL004W)
2. a phosphatidylglycerophosphate + H2O => a phosphatidylglycerol + phosphate (EC 3.1.3.27)
   enzyme: phosphatidylglycerophosphatase, encoded by GEP4 (YHR100C)
3. a CDP-diacylglycerol + a phosphatidylglycerol => a cardiolipin + CMP + H+ (EC 2.7.8.41)
   enzyme: cardiolipin synthase, encoded by CRD1 (YDL142C)

Genes (3): PGS1, GEP4, CRD1

This is the pathway cardiolipin biosynthesis

Identifier: PWY-5269
Pathway class: Cardiolipin Biosynthesis
Linked pathways: a CDP-diacylglycerol -> CDP-diacylglycerol biosynthesis I
Evidence: computational
